Alanine and Aspartate Metabolism in Weissella oryzae SG25
Subsystem of EMBL GEMs Weissella oryzae SG25, a genome-scale metabolic model of Weissella oryzae SG25. It holds 4 reactions and 5 genes.
The model file names no subsystems; reactions are grouped by the subsystem or pathway that their identifiers have in BiGG, VMH, KEGG or MetaCyc, so a group may be only a fragment of its pathway.

reaction | equation | compartment | EC | gene rule | PMID
ALAR: Alanine racemase | L-Alanine <=> D-Alanine | cytosol | 5.1.1.1 | WP_027699634.1 or WP_045476686.1 | -
ASNN: L-asparaginase | L-Asparagine + H2O => L-Aspartate + Ammonium | cytosol | 3.5.1.38 | WP_027698229.1 | -
ASNS1: Asparagine synthase (glutamine-hydrolysing) | L-Aspartate + ATP + L-Glutamine + H2O => AMP + L-Asparagine + L-Glutamate + H+ + Diphosphate | cytosol | 6.3.5.4 | WP_027699154.1 | -
ASPTA: Aspartate transaminase | 2-Oxoglutarate + L-Aspartate <=> L-Glutamate + Oxaloacetate | cytosol | 2.6.1.1 | WP_027699483.1 | -